Glycerophospholipid metabolism in Saccharomonospora piscinae

Class: Membrane lipid metabolism. Proteins placed by automatic annotation (unreviewed entries).

Member: glycerol-3-phosphate dehydrogenase [NAD(P)(+)] (EC 1.1.1.94); glycerol-3-phosphate dehydrogenase (NAD(+)) (EC 1.1.1.8). Genes: gpsA (B1813_19570, A0A1V8ZYM1)
  sn-glycerol 3-phosphate + NAD(+) = dihydroxyacetone phosphate + NADH + H(+) [RHEA:11092]
  sn-glycerol 3-phosphate + NADP(+) = dihydroxyacetone phosphate + NADPH + H(+) [RHEA:11096]
